ADP-L-glycero-beta-D-manno-heptose biosynthesis in Dialister hominis

Class: Nucleotide-sugar biosynthesis. Proteins placed by automatic annotation (unreviewed entries).

Sub-pathway: ADP-L-glycero-beta-D-manno-heptose from D-glycero-beta-D-manno-heptose 7-phosphate
Step 3 of 4: D-glycero-beta-D-manno-heptose 1-phosphate adenylyltransferase (EC 2.7.7.70); D-glycero-beta-D-manno-heptose-7-phosphate kinase (EC 2.7.1.167). Genes: hldE (Dia5BBH33_11420, A0A8D4UUG8)
  D-glycero-beta-D-manno-heptose 1-phosphate + ATP + H(+) = ADP-D-glycero-beta-D-manno-heptose + diphosphate [RHEA:27465]
  D-glycero-beta-D-manno-heptose 7-phosphate + ATP = D-glycero-beta-D-manno-heptose 1,7-bisphosphate + ADP + H(+) [RHEA:27473]
